MapMan bin: Protein biosynthesis > organelle machinery > mitochondrial ribosome > large ribosomal subunit proteome > component mtRPL29
Species: Malus domestica
Database: MapMan bin assignment (PLAZA 5.0)
Identifier: 17.7.1.1.26
Parent bin: Protein biosynthesis > organelle machinery > mitochondrial ribosome > large ribosomal subunit proteome

Genes assigned to this bin (2):
- MD06G1178500
- MD14G1184900
